Organism: Phaseolus vulgaris
Source: PlantRegMap
Method: promoter scan with the factor's binding motif, no further support

Genes with the motif in their promoter (105):
Phvul.001G041600 Phvul.001G065400 Phvul.001G108000 Phvul.001G119900 Phvul.001G136300 Phvul.001G183000 Phvul.001G192000 Phvul.001G215000 Phvul.001G250100 Phvul.002G013400 Phvul.002G031200 Phvul.002G035800 Phvul.002G055200 Phvul.002G171200 Phvul.002G195400 Phvul.002G220100 Phvul.002G249900 Phvul.002G299100 Phvul.002G301700 Phvul.003G035700 Phvul.003G080000 Phvul.003G156700 Phvul.003G158100 Phvul.003G160900 Phvul.003G183300
Phvul.003G204600 Phvul.004G008600 Phvul.004G028000 Phvul.004G074600 Phvul.004G094800 Phvul.004G127500 Phvul.004G133200 Phvul.004G146900 Phvul.004G165800 Phvul.005G044400 Phvul.005G047500 Phvul.005G050200 Phvul.005G068100 Phvul.005G075800 Phvul.005G089100 Phvul.006G005300 Phvul.006G018200 Phvul.006G046500 Phvul.006G053700 Phvul.006G086700 Phvul.006G109000 Phvul.006G109200 Phvul.006G138200 Phvul.006G162700 Phvul.006G171000
Phvul.006G183200 Phvul.006G200900 Phvul.007G004100 Phvul.007G017200 Phvul.007G044600 Phvul.007G047600 Phvul.007G091800 Phvul.007G114200 Phvul.007G114500 Phvul.007G128300 Phvul.007G200900 Phvul.007G221000 Phvul.007G232900 Phvul.007G234000 Phvul.007G234300 Phvul.007G244700 Phvul.008G007200 Phvul.008G009300 Phvul.008G010300 Phvul.008G075300 Phvul.008G076800 Phvul.008G160300 Phvul.008G180400 Phvul.008G182100 Phvul.008G183600
Phvul.008G183800 Phvul.008G190500 Phvul.008G223900 Phvul.008G228000 Phvul.008G270000 Phvul.009G016200 Phvul.009G025200 Phvul.009G041600 Phvul.009G072900 Phvul.009G100300 Phvul.009G127300 Phvul.009G177700 Phvul.009G204500 Phvul.009G212800 Phvul.009G212900 Phvul.009G253500 Phvul.010G020400 Phvul.010G028500 Phvul.010G113400 Phvul.010G154400 Phvul.011G006800 Phvul.011G008400 Phvul.011G018300 Phvul.011G022900 Phvul.011G093600
Phvul.011G132300 Phvul.011G132600 Phvul.011G133400 Phvul.011G154600 Phvul.011G164000

Regulon: Phvul.007G210600 targets
